Glycerophospholipid metabolism in Enterovibrio nigricans DSM 22720

Class: Membrane lipid metabolism. Proteins placed by automatic annotation (unreviewed entries).

Member: glycerol-3-phosphate dehydrogenase [NAD(P)(+)] (EC 1.1.1.94); glycerol-3-phosphate dehydrogenase (NAD(+)) (EC 1.1.1.8). Genes: gpsA (SAMN02745132_01084, A0A1T4U9U8)
  sn-glycerol 3-phosphate + NAD(+) = dihydroxyacetone phosphate + NADH + H(+) [RHEA:11092]
  sn-glycerol 3-phosphate + NADP(+) = dihydroxyacetone phosphate + NADPH + H(+) [RHEA:11096]
